74940 (GEMsforTrophicLevels): Retinol metabolism
Organism: Oncorhynchus tshawytscha
73 reactions and 238 genes.

reaction | equation | compartment | EC | gene rule | PMID
NADP-Retinol Dehydrogenase | NADP+ + retinol → H+ + NADPH + retinal | endoplasmic reticulum | 1.1.1.300 | LOC112255849 or ENSOTSG00005004505 or ENSOTSG00005008099 or LOC112236309 or rdh10a or LOC112226905 or ENSOTSG00005025326 or LOC112254479 or dhrs3b or zgc:109982 or LOC112266443 or LOC112237726 or dhrs9 | -
Retinal:NAD+ Oxidoreductase | H2O + NAD+ + retinal → 2 H+ + NADH + retinoate | endoplasmic reticulum | 1.2.1.36 | aldh1a2 or LOC112249186 or LOC112263245 | -
HMR_6658 | H+ + NADPH + O2 + retinoate → 18-hydroxy-all-trans-retinoate + H2O + NADP+ | endoplasmic reticulum | 1.14.14.1 | ENSOTSG00005000142 or cyp19a1b or ENSOTSG00005006187 or LOC112263839 or ENSOTSG00005006814 or LOC112241748 or LOC112249319 or LOC112252866 or ENSOTSG00005016862 or cyp19a1a or ENSOTSG00005017587 or ENSOTSG00005020489 or ENSOTSG00005020556 or ENSOTSG00005026058 or ENSOTSG00005033113 or ENSOTSG00005044045 or ENSOTSG00005047781 or LOC112214885 or ENSOTSG00005047783 or LOC121841882 | 12091498, 10823918
HMR_6660 | 9-cis-retinoate ⇌ retinoate | endoplasmic reticulum | - | - | 9647871
HMR_6662 | 13-cis-retinoate ⇌ retinoate | endoplasmic reticulum | - | - | 9647871
HMR_6674 | 13-cis-retinal + H2O + NAD+ ⇌ 2 H+ + NADH + retinoate | endoplasmic reticulum | 1.2.1.36 | aldh1a2 or LOC112249186 or LOC112263245 | 10559215
HMR_6701 | H+ + NADPH + O2 + retinoate → 4-hydroxy-all-trans-retinoate + H2O + NADP+ | endoplasmic reticulum | 1.14.-.- | ENSOTSG00005002546 or cyp26a1 or LOC112255294 or LOC112253112 | -
HMR_6705 | 4-hydroxy-all-trans-retinoate + UDP-glucuronate → H+ + rac-4-hydroxy-4-O-(beta-D-glucuronide)-all-trans-retinoate + UDP | endoplasmic reticulum | 2.4.1.17 | ENSOTSG00005003083 or LOC112227989 or ugt5g1 or LOC121838783 or ENSOTSG00005010957 or LOC112264051 or LOC112263651 or ENSOTSG00005011233 or ENSOTSG00005012889 or ENSOTSG00005022059 or LOC112257733 or ENSOTSG00005023970 or ENSOTSG00005030364 or ENSOTSG00005037564 or ENSOTSG00005040731 or ENSOTSG00005040732 or ENSOTSG00005040734 or LOC112221769 or ENSOTSG00005043224 or ENSOTSG00005043225 or LOC112225202 or LOC112223797 or ENSOTSG00005046960 or ENSOTSG00005046961 or ENSOTSG00005046962 | -
HMR_8713 | retinoate + UDP-glucuronate → retinoyl-glucuronide + UDP | endoplasmic reticulum | 2.4.1.17 | ENSOTSG00005003083 or LOC112227989 or ugt5g1 or LOC121838783 or ENSOTSG00005010957 or LOC112264051 or LOC112263651 or ENSOTSG00005011233 or ENSOTSG00005012889 or ENSOTSG00005022059 or LOC112257733 or ENSOTSG00005023970 or ENSOTSG00005030364 or ENSOTSG00005037564 or ENSOTSG00005040731 or ENSOTSG00005040732 or ENSOTSG00005040734 or LOC112221769 or ENSOTSG00005043224 or ENSOTSG00005043225 or LOC112225202 or LOC112223797 or ENSOTSG00005046960 or ENSOTSG00005046961 or ENSOTSG00005046962 | -
HMR_6649 | H+ + NADPH + O2 + retinal → 4-OH-retinal + H2O + NADP+ | endoplasmic reticulum | 1.14.14.1 | LOC112263839 or LOC112249319 | 9647871
HMR_6650 | retinal → 9-cis-retinal | endoplasmic reticulum | - | ENSOTSG00005016442 or ENSOTSG00005016533 or LOC112244607 or LOC112260330 or LOC112260329 or LOC112238819 | 9647871
HMR_6652 | 9-cis-retinal + H2O + NAD+ ⇌ 9-cis-retinoate + 2 H+ + NADH | endoplasmic reticulum | 1.2.1.36 | aldh1a2 or LOC112249186 or LOC112263245 | 11007799, 11279029, 10559215
HMR_6667 | 9-cis-retinoate + UDP-glucuronate → 9-cis-retinoyl-beta-D-glucuronide + UDP | endoplasmic reticulum | 2.4.1.17 | ENSOTSG00005003083 or LOC112227989 or ugt5g1 or LOC121838783 or ENSOTSG00005010957 or LOC112264051 or LOC112263651 or ENSOTSG00005011233 or ENSOTSG00005012889 or ENSOTSG00005022059 or LOC112257733 or ENSOTSG00005023970 or ENSOTSG00005030364 or ENSOTSG00005037564 or ENSOTSG00005040731 or ENSOTSG00005040732 or ENSOTSG00005040734 or LOC112221769 or ENSOTSG00005043224 or ENSOTSG00005043225 or LOC112225202 or LOC112223797 or ENSOTSG00005046960 or ENSOTSG00005046961 or ENSOTSG00005046962 | 8295481
HMR_6654 | 9-cis-retinal + H+ + NADPH + O2 → 4-OH-9-cis-retinal + H2O + NADP+ | endoplasmic reticulum | 1.14.14.1 | LOC112263839 or LOC112249319 | 9647871
HMR_6656 | 4-OH-9-cis-retinal + H+ + NADPH + O2 → 4-oxo-9-cis-retinal + 2 H2O + NADP+ | endoplasmic reticulum | 1.14.14.1 | LOC112263839 or LOC112249319 | -
HMR_6673 | 13-cis-retinal ⇌ retinal | endoplasmic reticulum | - | - | 9647871
Alcohol Dehydrogenase | NAD+ + retinol → H+ + NADH + retinal | endoplasmic reticulum | 1.1.1.1, 1.1.1.105 | ENSOTSG00005002310 or ENSOTSG00005002601 or ENSOTSG00005003199 or adhfe1 or LOC112261663 or ENSOTSG00005020900 or ENSOTSG00005021220 or sdr16c5b or ENSOTSG00005027095 or LOC112227030 or LOC112246300 | -
HMR_6644 | 9-cis-retinal + H+ + NADH ⇌ 9-cis-retinol + NAD+ | cytosol | 1.1.1.105 | ENSOTSG00005000455 or ENSOTSG00005002310 or ENSOTSG00005002601 or ENSOTSG00005003199 or ENSOTSG00005003922 or ENSOTSG00005004085 or LOC112224212 or ENSOTSG00005017631 or LOC112232299 or ENSOTSG00005018068 or ENSOTSG00005018088 or ENSOTSG00005018117 or ENSOTSG00005018364 or ENSOTSG00005018470 or ENSOTSG00005018798 or ENSOTSG00005018922 or LOC112221457 or ENSOTSG00005019104 or ENSOTSG00005019487 or ENSOTSG00005019589 or ENSOTSG00005019635 or ENSOTSG00005019673 or ENSOTSG00005020042 or ENSOTSG00005020063 or ENSOTSG00005020277 or ENSOTSG00005020709 or ENSOTSG00005020837 or ENSOTSG00005020888 or ENSOTSG00005020907 or zgc:101858 or ENSOTSG00005020928 or ENSOTSG00005021043 or ENSOTSG00005021070 or ENSOTSG00005021218 or ENSOTSG00005021255 or ENSOTSG00005022075 or sdr16c5b or ENSOTSG00005024451 or ENSOTSG00005024472 or ENSOTSG00005024475 or ENSOTSG00005024483 or ENSOTSG00005024528 or ENSOTSG00005027095 or LOC112227030 or LOC112246300 or LOC112223502 or ENSOTSG00005035079 or ENSOTSG00005040931 or LOC112233000 or ENSOTSG00005046860 or ENSOTSG00005047139 or ENSOTSG00005047140 | -
HMR_6653 | 9-cis-retinal + H+ + NADPH + O2 → 4-OH-9-cis-retinal + H2O + NADP+ | cytosol | 1.14.14.1 | LOC112263839 or LOC112249319 | 9647871
HMR_6655 | 4-OH-9-cis-retinal + H+ + NADPH + O2 → 4-oxo-9-cis-retinal + 2 H2O + NADP+ | cytosol | 1.14.14.1 | LOC112263839 or LOC112249319 | -
HMR_6663 | 9,13-cis-retinoate ⇌ 9-cis-retinoate | cytosol | 5.-.-.- | - | 9380738
HMR_6659 | 9-cis-retinoate ⇌ retinoate | cytosol | - | - | 9647871
HMR_6657 | H+ + NADPH + O2 + retinoate → 18-hydroxy-all-trans-retinoate + H2O + NADP+ | cytosol | 1.14.14.1 | ENSOTSG00005000142 or cyp19a1b or ENSOTSG00005006187 or LOC112263839 or ENSOTSG00005006814 or LOC112241748 or LOC112249319 or LOC112252866 or ENSOTSG00005016862 or cyp19a1a or ENSOTSG00005017587 or ENSOTSG00005020489 or ENSOTSG00005020556 or ENSOTSG00005026058 or ENSOTSG00005033113 or ENSOTSG00005044045 or ENSOTSG00005047781 or LOC112214885 or ENSOTSG00005047783 or LOC121841882 | 12091498, 10823918
HMR_6700 | H+ + NADPH + O2 + retinoate → 4-hydroxy-all-trans-retinoate + H2O + NADP+ | cytosol | 1.14.-.- | ENSOTSG00005002546 or cyp26a1 or LOC112255294 or LOC112253112 | -
HMR_6704 | 4-hydroxy-all-trans-retinoate + UDP-glucuronate → H+ + rac-4-hydroxy-4-O-(beta-D-glucuronide)-all-trans-retinoate + UDP | cytosol | 2.4.1.17 | ENSOTSG00005003083 or LOC112227989 or ugt5g1 or LOC121838783 or ENSOTSG00005010957 or LOC112264051 or LOC112263651 or ENSOTSG00005011233 or ENSOTSG00005012889 or ENSOTSG00005022059 or LOC112257733 or ENSOTSG00005023970 or ENSOTSG00005030364 or ENSOTSG00005037564 or ENSOTSG00005040731 or ENSOTSG00005040732 or ENSOTSG00005040734 or LOC112221769 or ENSOTSG00005043224 or ENSOTSG00005043225 or LOC112225202 or LOC112223797 or ENSOTSG00005046960 or ENSOTSG00005046961 or ENSOTSG00005046962 | -
HMR_8698 | 2 H+ + NADPH + retinoate ⇌ H2O + NADP+ + retinal | cytosol | - | - | -
HMR_6646 | H2O + NAD+ + retinal → 2 H+ + NADH + retinoate | cytosol | 1.2.1.36 | aldh1a2 or LOC112249186 or LOC112263245 | -
HMR_8703 | O2 + 2 retinoate → 2 4-oxo-13-cis-retinoate | cytosol | - | - | -
HMR_8704 | 13-cis-oxo-retinoate ⇌ 4-oxo-13-cis-retinoate | cytosol | - | - | -
HMR_8712 | ATP + CoA + retinoate → AMP + PPi + retinoyl-CoA | cytosol | - | - | -
HMR_6648 | H+ + NADPH + O2 + retinal → 4-OH-retinal + H2O + NADP+ | cytosol | 1.14.14.1 | LOC112263839 or LOC112249319 | 9647871
HMR_6651 | retinal → 11-cis-retinal | cytosol | - | ENSOTSG00005016442 or ENSOTSG00005016533 or LOC112244607 or LOC112260330 or LOC112260329 or LOC112238819 | -
HMR_6638 | 11-cis-retinal + H+ + NADH ⇌ 11-cis-retinol + NAD+ | cytosol | 1.1.1.105 | ENSOTSG00005000455 or ENSOTSG00005002310 or ENSOTSG00005002601 or ENSOTSG00005003199 or ENSOTSG00005003922 or ENSOTSG00005004085 or LOC112224212 or ENSOTSG00005017631 or LOC112232299 or ENSOTSG00005018068 or ENSOTSG00005018088 or ENSOTSG00005018117 or ENSOTSG00005018364 or ENSOTSG00005018470 or ENSOTSG00005018798 or ENSOTSG00005018922 or LOC112221457 or ENSOTSG00005019104 or ENSOTSG00005019487 or ENSOTSG00005019589 or ENSOTSG00005019635 or ENSOTSG00005019673 or ENSOTSG00005020042 or ENSOTSG00005020063 or ENSOTSG00005020277 or ENSOTSG00005020709 or ENSOTSG00005020837 or ENSOTSG00005020888 or ENSOTSG00005020907 or zgc:101858 or ENSOTSG00005020928 or ENSOTSG00005021043 or ENSOTSG00005021070 or ENSOTSG00005021218 or ENSOTSG00005021255 or ENSOTSG00005022075 or sdr16c5b or ENSOTSG00005024451 or ENSOTSG00005024472 or ENSOTSG00005024475 or ENSOTSG00005024483 or ENSOTSG00005024528 or ENSOTSG00005027095 or LOC112227030 or LOC112246300 or LOC112223502 or ENSOTSG00005035079 or ENSOTSG00005040931 or LOC112233000 or ENSOTSG00005046860 or ENSOTSG00005047139 or ENSOTSG00005047140 | -
HMR_6639 | 11-cis-retinol + PC-LD pool → 1-lysolecithin pool + retinyl-ester | cytosol | 2.3.1.135, 2.3.1.75 | LOC112262267 or dgat1a or LOC112231812 or LOC112267432 or LOC112264326 or ENSOTSG00005016442 or ENSOTSG00005016533 or lratb.1 or LOC112244607 or LOC112233379 or LOC112260330 or LOC112260329 or ENSOTSG00005034871 or LOC112238819 or LOC112237687 or LOC112257827 | -
HMR_6636 | H2O + retinyl-ester → H+ + retinol + fatty acid pool | cytosol | 3.1.1.1, 3.1.1.3 | LOC112263816 or LOC112216895 or LOC112216898 or LOC112219357 or LOC112267510 or ENSOTSG00005004175 or lipea or ces3 or LOC112231378 or LOC112231402 or LOC112249577 or si:ch211-71n6.4 or LOC112262504 or ENSOTSG00005010403 or ENSOTSG00005010546 or LOC112235274 or LOC112265741 or LOC112258271 or LOC112214297 or LOC112223472 or LOC112239218 or ENSOTSG00005018182 or ENSOTSG00005018242 or LOC112236886 or ENSOTSG00005019815 or lipeb or LOC112247044 or LOC112257747 or ENSOTSG00005028178 or LOC112236902 or LOC112250798 or ENSOTSG00005031906 or rbp4 or LOC112257644 or ENSOTSG00005033792 or ENSOTSG00005033830 or ENSOTSG00005034093 or ces2b or ENSOTSG00005036373 or LOC112238871 or LOC112247712 or ENSOTSG00005044123 or LOC112228660 or ENSOTSG00005046547 or ENSOTSG00005046701 | -
HMR_6630 | NADP+ + retinol → H+ + NADPH + retinal | cytosol | 1.1.1.300 | LOC112255849 or ENSOTSG00005004505 or ENSOTSG00005008099 or LOC112236309 or rdh10a or LOC112226905 or ENSOTSG00005025326 or LOC112254479 or dhrs3b or zgc:109982 or LOC112266443 or LOC112237726 or dhrs9 | -
HMR 6672 | 13-cis-retinal ⇌ retinal | cytosol | - | - | 9647871
HMR_6690 | APE + H+ + H2O ⇌ PE-LD pool + retinal | cytosol | - | - | -
HMR_6691 | A2PE-H2 + H2O ⇌ APE + H+ + retinal | cytosol | - | - | -
HMR_8702 | 9-cis-retinal ⇌ retinal | cytosol | - | - | -
HMR_6631 | NAD+ + retinol → H+ + NADH + retinal | cytosol | 1.1.1.1, 1.1.1.105 | ENSOTSG00005002310 or ENSOTSG00005002601 or ENSOTSG00005003199 or adhfe1 or LOC112261663 or ENSOTSG00005020900 or ENSOTSG00005021220 or sdr16c5b or ENSOTSG00005027095 or LOC112227030 or LOC112246300 | -
HMR_6634 | NADPH + O2 + retinol → 4-oxoretinol + H+ + H2O + NADP+ | cytosol | 1.14.-.- | ENSOTSG00005002546 or cyp26a1 or LOC112255294 or LOC112253112 | -
HMR_6635 | PC-LD pool + retinol → 1-lysolecithin pool + retinyl-ester | cytosol | 2.3.1.135, 2.3.1.75 | LOC112262267 or dgat1a or LOC112231812 or LOC112267432 or LOC112264326 or ENSOTSG00005016442 or ENSOTSG00005016533 or lratb.1 or LOC112244607 or LOC112233379 or LOC112260330 or LOC112260329 or ENSOTSG00005034871 or LOC112238819 or LOC112237687 or LOC112257827 | -
HMR_6637 | H2O + retinyl-ester → 11-cis-retinol + H+ + fatty acid pool | cytosol | 3.1.1.64 | ENSOTSG00005000972 or LOC112250987 or ENSOTSG00005033427 or ENSOTSG00005036221 or LOC112244994 | -
HMR_6671 | 11-cis-retinol + palmitoyl-CoA ⇌ 11-cis-retinyl-palmitate + CoA | cytosol | 2.3.1.75, 2.3.1.76, 2.3.1.135 | LOC112262267 or dgat1a or LOC112231812 or LOC112267432 or LOC112264326 or lratb.1 or LOC112233379 or ENSOTSG00005034871 or LOC112237687 or LOC112257827 | -
HMR_8709 | 11-cis-retinal + H+ + NADPH ⇌ 11-cis-retinol + NADP+ | cytosol | 1.1.1.105 | ENSOTSG00005000455 or ENSOTSG00005002310 or ENSOTSG00005002601 or ENSOTSG00005003199 or ENSOTSG00005003922 or ENSOTSG00005004085 or LOC112224212 or ENSOTSG00005017631 or LOC112232299 or ENSOTSG00005018068 or ENSOTSG00005018088 or ENSOTSG00005018117 or ENSOTSG00005018364 or ENSOTSG00005018470 or ENSOTSG00005018798 or ENSOTSG00005018922 or LOC112221457 or ENSOTSG00005019104 or ENSOTSG00005019487 or ENSOTSG00005019589 or ENSOTSG00005019635 or ENSOTSG00005019673 or ENSOTSG00005020042 or ENSOTSG00005020063 or ENSOTSG00005020277 or ENSOTSG00005020709 or ENSOTSG00005020837 or ENSOTSG00005020888 or ENSOTSG00005020907 or zgc:101858 or ENSOTSG00005020928 or ENSOTSG00005021043 or ENSOTSG00005021070 or ENSOTSG00005021218 or ENSOTSG00005021255 or ENSOTSG00005022075 or sdr16c5b or ENSOTSG00005024451 or ENSOTSG00005024472 or ENSOTSG00005024475 or ENSOTSG00005024483 or ENSOTSG00005024528 or ENSOTSG00005027095 or LOC112227030 or LOC112246300 or LOC112223502 or ENSOTSG00005035079 or ENSOTSG00005040931 or LOC112233000 or ENSOTSG00005046860 or ENSOTSG00005047139 or ENSOTSG00005047140 | -
HMR_8711 | 11-cis-retinol ⇌ retinol | cytosol | - | - | -
HMR_6640 | retinol → anhydroretinol + H2O | cytosol | 4.2.1.- | ENSOTSG00005007976 or scarf2 or LOC112248853 or LOC112219470 | 9581846
HMR_6643 | retinol → 9-cis-retinol | cytosol | - | ENSOTSG00005016442 or ENSOTSG00005016533 or LOC112244607 or LOC112260330 or LOC112260329 or LOC112238819 | -
HMR_6645 | retinol → 13-cis-retinol | cytosol | - | ENSOTSG00005016442 or ENSOTSG00005016533 or LOC112244607 or LOC112260330 or LOC112260329 or LOC112238819 | -
HMR_8710 | 13-cis-retinal + H+ + NADH ⇌ 13-cis-retinol + NAD+ | cytosol | 1.1.1.315 | ENSOTSG00005002310 or ENSOTSG00005002601 or LOC112246300 | -
HMR_6666 | 9-cis-retinoate + UDP-glucuronate → 9-cis-retinoyl-beta-D-glucuronide + UDP | cytosol | 2.4.1.17 | ENSOTSG00005003083 or LOC112227989 or ugt5g1 or LOC121838783 or ENSOTSG00005010957 or LOC112264051 or LOC112263651 or ENSOTSG00005011233 or ENSOTSG00005012889 or ENSOTSG00005022059 or LOC112257733 or ENSOTSG00005023970 or ENSOTSG00005030364 or ENSOTSG00005037564 or ENSOTSG00005040731 or ENSOTSG00005040732 or ENSOTSG00005040734 or LOC112221769 or ENSOTSG00005043224 or ENSOTSG00005043225 or LOC112225202 or LOC112223797 or ENSOTSG00005046960 or ENSOTSG00005046961 or ENSOTSG00005046962 | 8295481
HMR_6668 | 4-oxo-9-cis-retinoate + UDP-glucuronate ⇌ 4-oxo-9-cis-retinoyl-beta-glucuronide + UDP | cytosol | 2.4.1.17 | ENSOTSG00005003083 or LOC112227989 or ugt5g1 or LOC121838783 or ENSOTSG00005010957 or LOC112264051 or LOC112263651 or ENSOTSG00005011233 or ENSOTSG00005012889 or ENSOTSG00005022059 or LOC112257733 or ENSOTSG00005023970 or ENSOTSG00005030364 or ENSOTSG00005037564 or ENSOTSG00005040731 or ENSOTSG00005040732 or ENSOTSG00005040734 or LOC112221769 or ENSOTSG00005043224 or ENSOTSG00005043225 or LOC112225202 or LOC112223797 or ENSOTSG00005046960 or ENSOTSG00005046961 or ENSOTSG00005046962 | 8295481
HMR_6669 | 4-oxo-9-cis-retinoate + UDP-glucuronate → 4-oxo-9-cis-retinoyl-beta-glucuronide + UDP | endoplasmic reticulum | 2.4.1.17 | ENSOTSG00005003083 or LOC112227989 or ugt5g1 or LOC121838783 or ENSOTSG00005010957 or LOC112264051 or LOC112263651 or ENSOTSG00005011233 or ENSOTSG00005012889 or ENSOTSG00005022059 or LOC112257733 or ENSOTSG00005023970 or ENSOTSG00005030364 or ENSOTSG00005037564 or ENSOTSG00005040731 or ENSOTSG00005040732 or ENSOTSG00005040734 or LOC112221769 or ENSOTSG00005043224 or ENSOTSG00005043225 or LOC112225202 or LOC112223797 or ENSOTSG00005046960 or ENSOTSG00005046961 or ENSOTSG00005046962 | 8295481
HMR_6670 | 4-oxo-9-cis-retinoate + H+ + NADPH ⇌ 9-cis-4-oxo-13,14-dihydro-retinoate + NADP+ | cytosol | 1.1.1.- | ENSOTSG00005000244 or ENSOTSG00005000455 or rdh14b or zgc:113054 or ENSOTSG00005002507 or ENSOTSG00005003199 or rdh14a or ENSOTSG00005003922 or ENSOTSG00005004505 or zgc:65997 or LOC112223708 or ENSOTSG00005008027 or ENSOTSG00005008258 or ENSOTSG00005012442 or LOC112235592 or sdr42e1 or ENSOTSG00005014884 or zgc:158868 or ENSOTSG00005015889 or ENSOTSG00005016051 or rdh10a or ENSOTSG00005018068 or ENSOTSG00005018088 or ENSOTSG00005018117 or ENSOTSG00005018364 or ENSOTSG00005018404 or ENSOTSG00005018470 or ENSOTSG00005018546 or ENSOTSG00005018798 or ENSOTSG00005018922 or ENSOTSG00005019104 or ENSOTSG00005019487 or ENSOTSG00005019589 or ENSOTSG00005019635 or LOC112261663 or ENSOTSG00005019673 or ENSOTSG00005019674 or ENSOTSG00005020042 or ENSOTSG00005020063 or ENSOTSG00005020277 or LOC112226905 or ENSOTSG00005020707 or ENSOTSG00005020709 or ENSOTSG00005020837 or ENSOTSG00005020888 or ENSOTSG00005020900 or ENSOTSG00005020907 or zgc:101858 or ENSOTSG00005020928 or ENSOTSG00005021043 or ENSOTSG00005021070 or ENSOTSG00005021218 or ENSOTSG00005021220 or ENSOTSG00005021249 or ENSOTSG00005021255 or ENSOTSG00005022075 or LOC112234086 or hsd17b8 or sdr16c5b or ENSOTSG00005023447 or zgc:101765 or ENSOTSG00005024451 or ENSOTSG00005024472 or ENSOTSG00005024475 or ENSOTSG00005024483 or ENSOTSG00005024528 or LOC112214630 or LOC112248973 or ENSOTSG00005027095 or LOC112250860 or ENSOTSG00005029466 or LOC112227030 or LOC112248991 or mdh1b or hsd3b7 or LOC112227208 or ENSOTSG00005037521 or LOC112220715 or ENSOTSG00005039993 or ENSOTSG00005041053 or zgc:56622 or akr1a1a or ENSOTSG00005044700 or bdh2 or ENSOTSG00005044811 or ENSOTSG00005045453 or htatip2 or ENSOTSG00005046430 or ENSOTSG00005046542 or ENSOTSG00005047139 or ENSOTSG00005047140 | 12117568
HMR_6675 | 13-cis-retinal + H2O + NAD+ ⇌ 13-cis-retinoate + 2 H+ + NADH | cytosol | 1.2.1.36 | aldh1a2 or LOC112249186 or LOC112263245 | 10559215, 11007799
HMR_6679 | 13-cis-retinoate + UDP-glucuronate → 13-cis-retinoyl-glucuronide + UDP | cytosol | 2.4.1.17 | ENSOTSG00005003083 or LOC112227989 or ugt5g1 or LOC121838783 or ENSOTSG00005010957 or LOC112264051 or LOC112263651 or ENSOTSG00005011233 or ENSOTSG00005012889 or ENSOTSG00005022059 or LOC112257733 or ENSOTSG00005023970 or ENSOTSG00005030364 or ENSOTSG00005037564 or ENSOTSG00005040731 or ENSOTSG00005040732 or ENSOTSG00005040734 or LOC112221769 or ENSOTSG00005043224 or ENSOTSG00005043225 or LOC112225202 or LOC112223797 or ENSOTSG00005046960 or ENSOTSG00005046961 or ENSOTSG00005046962 | 10702251
HMR_8699 | 13-cis-retinal + H2O + NADP+ ⇌ 13-cis-retinoate + 2 H+ + NADPH | cytosol | - | - | -
HMR_8706 | 2 13-cis-retinoate + O2 → 2 13-cis-oxo-retinoate | cytosol | - | - | -
HMR_6676 | 13-cis-retinal + H2O + NAD+ ⇌ 13-cis-retinoate + 2 H+ + NADH | endoplasmic reticulum | 1.2.1.36 | aldh1a2 or LOC112249186 or LOC112263245 | 10559215, 11007799
HMR_6680 | 13-cis-retinoate + UDP-glucuronate → 13-cis-retinoyl-beta-D-glucuronide + UDP | endoplasmic reticulum | 2.4.1.17 | ENSOTSG00005003083 or LOC112227989 or ugt5g1 or LOC121838783 or ENSOTSG00005010957 or LOC112264051 or LOC112263651 or ENSOTSG00005011233 or ENSOTSG00005012889 or ENSOTSG00005022059 or LOC112257733 or ENSOTSG00005023970 or ENSOTSG00005030364 or ENSOTSG00005037564 or ENSOTSG00005040731 or ENSOTSG00005040732 or ENSOTSG00005040734 or LOC112221769 or ENSOTSG00005043224 or ENSOTSG00005043225 or LOC112225202 or LOC112223797 or ENSOTSG00005046960 or ENSOTSG00005046961 or ENSOTSG00005046962 | 10702251
HMR_8717 | 13-cis-retinoate + UDP-glucuronate → 13-cis-retinoyl-glucuronide + UDP | endoplasmic reticulum | 2.4.1.17 | ENSOTSG00005003083 or LOC112227989 or ugt5g1 or LOC121838783 or ENSOTSG00005010957 or LOC112264051 or LOC112263651 or ENSOTSG00005011233 or ENSOTSG00005012889 or ENSOTSG00005022059 or LOC112257733 or ENSOTSG00005023970 or ENSOTSG00005030364 or ENSOTSG00005037564 or ENSOTSG00005040731 or ENSOTSG00005040732 or ENSOTSG00005040734 or LOC112221769 or ENSOTSG00005043224 or ENSOTSG00005043225 or LOC112225202 or LOC112223797 or ENSOTSG00005046960 or ENSOTSG00005046961 or ENSOTSG00005046962 | -
HMR_6677 | 13-cis-retinal + H+ + NADPH + O2 → 4-OH-13-cis-retinal + H2O + NADP+ | cytosol | 1.14.-.- | ENSOTSG00005002546 or cyp26a1 or LOC112255294 or LOC112253112 | 9647871
HMR_6678 | 13-cis-retinal + H+ + NADPH + O2 → 4-OH-13-cis-retinal + H2O + NADP+ | endoplasmic reticulum | 1.14.-.- | ENSOTSG00005002546 or cyp26a1 or LOC112255294 or LOC112253112 | 9647871
HMR_6685 | 5,6-epoxy-13-cis-retinoate + UDP-glucuronate → rac-5,6-epoxy-retinoyl-beta-D-glucuronide + UDP | cytosol | 2.4.1.17 | ENSOTSG00005003083 or LOC112227989 or ugt5g1 or LOC121838783 or ENSOTSG00005010957 or LOC112264051 or LOC112263651 or ENSOTSG00005011233 or ENSOTSG00005012889 or ENSOTSG00005022059 or LOC112257733 or ENSOTSG00005023970 or ENSOTSG00005030364 or ENSOTSG00005037564 or ENSOTSG00005040731 or ENSOTSG00005040732 or ENSOTSG00005040734 or LOC112221769 or ENSOTSG00005043224 or ENSOTSG00005043225 or LOC112225202 or LOC112223797 or ENSOTSG00005046960 or ENSOTSG00005046961 or ENSOTSG00005046962 | 10702251
HMR_6686 | 5,6-epoxy-13-cis-retinoate + UDP-glucuronate → rac-5,6-epoxy-retinoyl-beta-D-glucuronide + UDP | endoplasmic reticulum | 2.4.1.17 | ENSOTSG00005003083 or LOC112227989 or ugt5g1 or LOC121838783 or ENSOTSG00005010957 or LOC112264051 or LOC112263651 or ENSOTSG00005011233 or ENSOTSG00005012889 or ENSOTSG00005022059 or LOC112257733 or ENSOTSG00005023970 or ENSOTSG00005030364 or ENSOTSG00005037564 or ENSOTSG00005040731 or ENSOTSG00005040732 or ENSOTSG00005040734 or LOC112221769 or ENSOTSG00005043224 or ENSOTSG00005043225 or LOC112225202 or LOC112223797 or ENSOTSG00005046960 or ENSOTSG00005046961 or ENSOTSG00005046962 | 10702251
HMR_6692 | A2PE-H2 + FAD ⇌ A2PE + FADH2 | cytosol | - | - | -
HMR_6693 | A2PE + H2O ⇌ H+ + N-retinylidene-N-retinylethanolamine + phosphatidate-LD-PE pool | cytosol | - | - | -
HMR_6694 | N-retinylidene-N-retinylethanolamine ⇌ iso-A2E(13-cis) | cytosol | - | - | 10852960, 11756445
HMR_6695 | N-retinylidene-N-retinylethanolamine ⇌ iso-A2E(11-cis) | cytosol | - | - | 11756445, 10852960
HMR_6697 | N-retinylidene-N-retinylethanolamine ⇌ iso-A2E(9-cis) | cytosol | - | - | 10852960, 11756445
HMR_6699 | N-retinylidene-N-retinylethanolamine ⇌ iso-A2E(9,13-di-cis) | cytosol | - | - | 11756445, 10852960
HMR_8697 | beta-carotene + O2 → 2 retinal | cytosol | 3.1.6.14 | LOC112249158 | -

Genes: LOC112255849, ENSOTSG00005004505, ENSOTSG00005008099, LOC112236309, rdh10a, LOC112226905, ENSOTSG00005025326, LOC112254479, dhrs3b, zgc:109982, LOC112266443, LOC112237726, dhrs9, ENSOTSG00005002310, ENSOTSG00005002601, ENSOTSG00005003199, adhfe1, LOC112261663, ENSOTSG00005020900, ENSOTSG00005021220, sdr16c5b, ENSOTSG00005027095, LOC112227030, LOC112246300, ENSOTSG00005002546, cyp26a1, LOC112255294, LOC112253112, LOC112262267, dgat1a, LOC112231812, LOC112267432, LOC112264326, ENSOTSG00005016442, ENSOTSG00005016533, lratb.1, LOC112244607, LOC112233379, LOC112260330, LOC112260329, ENSOTSG00005034871, LOC112238819, LOC112237687, LOC112257827, LOC112263816, LOC112216895, LOC112216898, LOC112219357, LOC112267510, ENSOTSG00005004175, lipea, ces3, LOC112231378, LOC112231402, LOC112249577, si:ch211-71n6.4, LOC112262504, ENSOTSG00005010403, ENSOTSG00005010546, LOC112235274, LOC112265741, LOC112258271, LOC112214297, LOC112223472, LOC112239218, ENSOTSG00005018182, ENSOTSG00005018242, LOC112236886, ENSOTSG00005019815, lipeb, LOC112247044, LOC112257747, ENSOTSG00005028178, LOC112236902, LOC112250798, ENSOTSG00005031906, rbp4, LOC112257644, ENSOTSG00005033792, ENSOTSG00005033830, ENSOTSG00005034093, ces2b, ENSOTSG00005036373, LOC112238871, LOC112247712, ENSOTSG00005044123, LOC112228660, ENSOTSG00005046547, ENSOTSG00005046701, ENSOTSG00005000972, LOC112250987, ENSOTSG00005033427, ENSOTSG00005036221, LOC112244994, ENSOTSG00005000455, ENSOTSG00005003922, ENSOTSG00005004085, LOC112224212, ENSOTSG00005017631, LOC112232299, ENSOTSG00005018068, ENSOTSG00005018088, ENSOTSG00005018117, ENSOTSG00005018364, ENSOTSG00005018470, ENSOTSG00005018798, ENSOTSG00005018922, LOC112221457, ENSOTSG00005019104, ENSOTSG00005019487, ENSOTSG00005019589, ENSOTSG00005019635, ENSOTSG00005019673, ENSOTSG00005020042, ENSOTSG00005020063, ENSOTSG00005020277, ENSOTSG00005020709, ENSOTSG00005020837, ENSOTSG00005020888, ENSOTSG00005020907, zgc:101858, ENSOTSG00005020928, ENSOTSG00005021043, ENSOTSG00005021070, ENSOTSG00005021218, ENSOTSG00005021255, ENSOTSG00005022075, ENSOTSG00005024451, ENSOTSG00005024472, ENSOTSG00005024475, ENSOTSG00005024483, ENSOTSG00005024528, LOC112223502, ENSOTSG00005035079, ENSOTSG00005040931, LOC112233000, ENSOTSG00005046860, ENSOTSG00005047139, ENSOTSG00005047140, ENSOTSG00005007976, scarf2, LOC112248853, LOC112219470, aldh1a2, LOC112249186, LOC112263245, LOC112263839, LOC112249319, ENSOTSG00005000142, cyp19a1b, ENSOTSG00005006187, ENSOTSG00005006814, LOC112241748, LOC112252866, ENSOTSG00005016862, cyp19a1a, ENSOTSG00005017587, ENSOTSG00005020489, ENSOTSG00005020556, ENSOTSG00005026058, ENSOTSG00005033113, ENSOTSG00005044045, ENSOTSG00005047781, LOC112214885, ENSOTSG00005047783, LOC121841882, ENSOTSG00005003083, LOC112227989, ugt5g1, LOC121838783, ENSOTSG00005010957, LOC112264051, LOC112263651, ENSOTSG00005011233, ENSOTSG00005012889, ENSOTSG00005022059, LOC112257733, ENSOTSG00005023970, ENSOTSG00005030364, ENSOTSG00005037564, ENSOTSG00005040731, ENSOTSG00005040732, ENSOTSG00005040734, LOC112221769, ENSOTSG00005043224, ENSOTSG00005043225, LOC112225202, LOC112223797, ENSOTSG00005046960, ENSOTSG00005046961, ENSOTSG00005046962, ENSOTSG00005000244, rdh14b, zgc:113054, ENSOTSG00005002507, rdh14a, zgc:65997, LOC112223708, ENSOTSG00005008027, ENSOTSG00005008258, ENSOTSG00005012442, LOC112235592, sdr42e1, ENSOTSG00005014884, zgc:158868, ENSOTSG00005015889, ENSOTSG00005016051, ENSOTSG00005018404, ENSOTSG00005018546, ENSOTSG00005019674, ENSOTSG00005020707, ENSOTSG00005021249, LOC112234086, hsd17b8, ENSOTSG00005023447, zgc:101765, LOC112214630, LOC112248973, LOC112250860, ENSOTSG00005029466, LOC112248991, mdh1b, hsd3b7, LOC112227208, ENSOTSG00005037521, LOC112220715, ENSOTSG00005039993, ENSOTSG00005041053, zgc:56622, akr1a1a, ENSOTSG00005044700, bdh2, ENSOTSG00005044811, ENSOTSG00005045453, htatip2, ENSOTSG00005046430, ENSOTSG00005046542, LOC112249158